Organism: Nocardioides thalensis. Proteins placed by automatic annotation (unreviewed entries).

Sub-pathway: L-leucine from 3-methyl-2-oxobutanoate
Step 1 of 4: 2-isopropylmalate synthase (EC 2.3.3.13). Genes: leuA (HNR19_001613, A0A853C072)
  3-methyl-2-oxobutanoate + acetyl-CoA + H2O = (2S)-2-isopropylmalate + CoA + H(+) [RHEA:21524]
Step 2 of 4: 3-isopropylmalate dehydratase (EC 4.2.1.33). Genes: leuC (HNR19_001423, A0A853BZP5), leuD (HNR19_001424, A0A853C132)
  (2R,3S)-3-isopropylmalate = (2S)-2-isopropylmalate [RHEA:32287]
Step 3 of 4: 3-isopropylmalate dehydrogenase (EC 1.1.1.85). Genes: leuB (HNR19_001388, A0A853BXN4)
  (2R,3S)-3-isopropylmalate + NAD(+) = 4-methyl-2-oxopentanoate + CO2 + NADH [RHEA:32271]
Step 4 of 4: branched-chain-amino-acid transaminase (EC 2.6.1.42). Genes: HNR19_001389 (A0A853C0G8)
  L-valine + 2-oxoglutarate = 3-methyl-2-oxobutanoate + L-glutamate [RHEA:24813]
  L-leucine + 2-oxoglutarate = 4-methyl-2-oxopentanoate + L-glutamate [RHEA:18321]
  L-isoleucine + 2-oxoglutarate = (S)-3-methyl-2-oxopentanoate + L-glutamate [RHEA:24801]

Pathway: L-leucine biosynthesis (amino-acid biosynthesis) in Nocardioides thalensis.
